# Photosynthesis > photophosphorylation > photosystem I > assembly and maintenance > assembly factor (PSA2)

Organism: Dioscorea dumetorum
Source: MapMan bin assignment (PLAZA 5.0)

Genes assigned to this bin (1):
- DDU440G0160

Identifier: 1.1.4.3.7
Parent bin: Photosynthesis > photophosphorylation > photosystem I > assembly and maintenance
